Glycerophospholipid metabolism in Cryobacterium glaciale

Class: Membrane lipid metabolism. Proteins placed by automatic annotation (unreviewed entries).

Member: glycerol-3-phosphate dehydrogenase [NAD(P)(+)] (EC 1.1.1.94); glycerol-3-phosphate dehydrogenase (NAD(+)) (EC 1.1.1.8). Genes: gpsA (E3O06_16440, A0A4R8UR90)
  sn-glycerol 3-phosphate + NAD(+) = dihydroxyacetone phosphate + NADH + H(+) [RHEA:11092]
  sn-glycerol 3-phosphate + NADP(+) = dihydroxyacetone phosphate + NADPH + H(+) [RHEA:11096]
